Organism: Allium sativum
Source: MapMan bin assignment (PLAZA 5.0)

Genes assigned to this bin (35):
Asa0G01865, Asa0G02805, Asa0G03165, Asa0G05429, Asa0G05537, Asa0G05913, Asa1G00656, Asa1G04397, Asa1G04399, Asa2G00783, Asa2G01739, Asa2G01744, Asa2G01817, Asa2G01892, Asa2G02373, Asa3G02473, Asa4G00625, Asa4G00762, Asa4G01738, Asa4G03162, Asa4G04783, Asa5G04095, Asa5G04096, Asa5G04097, Asa5G04102,
Asa5G04181, Asa6G02299, Asa6G02890, Asa6G03464, Asa7G01405, Asa7G03304, Asa7G05808, Asa8G01627, Asa8G02135, Asa8G02397

MapMan bin: RNA biosynthesis > transcriptional regulation > Homeobox  transcription factor superfamily > transcription factor (HD-ZIP I/II)
Identifier: 15.5.3.1
Parent bin: RNA biosynthesis > transcriptional regulation > Homeobox  transcription factor superfamily
